Pathway: Fatty acid degradation - Akkermansia muciniphila
KEGG pathway amu00071
Organism: Akkermansia muciniphila (Prokaryotes > Bacteria > Verrucomicrobiota > Akkermansia)
Genes are placed on KEGG's reference pathway by orthology. The organism may not use every step.
Class: Metabolism > Lipid metabolism

## Reactions
  Acyl-carrier protein + Long-chain fatty acid <=> Long-chain acyl-[acyl-carrier protein]. ATP + Long-chain fatty acid + Acyl-carrier protein <=> AMP + Diphosphate + Long-chain acyl-[acyl-carrier protein] (R01406, EC 6.2.1.20). Catalysed by acyl-[acyl-carrier-protein]-phospholipid O-acyltransferase / long-chain-fatty-acid--[acyl-carrier-protein] ligase: Amuc_0339, Amuc_1720.
  Primary alcohol <=> Aldehyde. Primary alcohol + NAD+ <=> Aldehyde + NADH + H+ (R00623, EC 1.1.1.1). Catalysed by alcohol dehydrogenase: Amuc_1911.
